# Vesicle trafficking > Golgi-ER retrograde trafficking > Coat protein I (COPI) coatomer machinery

Organism: Olea europaea
Source: MapMan bin assignment (PLAZA 5.0)

Vesicle trafficking > Golgi-ER retrograde trafficking > Coat protein I (COPI) coatomer machinery > coat protein complex (19):
Oeu052702.4 Oeu020765.1 Oeu047739.1 Oeu025388.1 Oeu055743.2 Oeu060331.1 Oeu046891.1 Oeu033482.1 Oeu007038.1 Oeu046861.1 Oeu010161.1 Oeu000139.1 Oeu019542.1 Oeu021514.2 Oeu046237.2 Oeu029123.1 Oeu040500.1 Oeu045917.5 Oeu002493.1

Identifier: 22.2.1
Parent bin: Vesicle trafficking > Golgi-ER retrograde trafficking
Child terms with annotated genes: Vesicle trafficking > Golgi-ER retrograde trafficking > Coat protein I (COPI) coatomer machinery > coat protein complex (19)
